# Spliceosome - Siniperca chuatsi (mandarin fish)
KEGG pathway schu03040
Organism: Siniperca chuatsi (mandarin fish) (Eukaryotes > Animals > Fishes > other Teleostei)
Projected from a reference pathway through KEGG orthologs, so not all of it need apply to this organism.
Class: Genetic Information Processing > Transcription

[Genes]
- 122869030: heat shock 70 kDa protein 1-like [K03283]
- 122869034: heat shock 70 kDa protein 1 [K03283]
- hspa8b (122879104): heat shock protein family A (Hsp70) member 8b [K03283]
- 122881434: heat shock cognate 71 kDa protein-like [K03283]
- hspa1b (122882937): heat shock 70 kDa protein-like [K03283]
- 122888340: heat shock cognate 71 kDa protein [K03283]
- 122888341: heat shock cognate 70 kDa protein-like [K03283]
- snw1 (122863275): SNW domain-containing protein 1 [K06063]
- ppie (122862442): peptidyl-prolyl isomerase E (cyclophilin E) [K09564; EC 5.2.1.8]
- ppih (122882758): peptidyl-prolyl isomerase H (cyclophilin H) [K09567; EC 5.2.1.8]
- prpf19 (122880338): pre-mRNA-processing factor 19 [K10599; EC 2.3.2.27]
- snrpb (122869327): small nuclear ribonucleoprotein B and B' [K11086]
- snrpd1 (122863930): small nuclear ribonucleoprotein D1 [K11087]
- snrpd3l (122865900): small nuclear ribonucleoprotein D3 [K11088]
- snrpa (122879667): U1 small nuclear ribonucleoprotein A [K11091]
- snrpa1 (122873057): U2 small nuclear ribonucleoprotein A' [K11092]
- snrnp70 (122869185): U1 small nuclear ribonucleoprotein 70kDa [K11093]
- snrpb2 (122873088): U2 small nuclear ribonucleoprotein B'' [K11094]
- snrpc (122861727): U1 small nuclear ribonucleoprotein C [K11095]
- snrpd2 (122878622): small nuclear ribonucleoprotein D2 [K11096]
- snrpe (122886134): small nuclear ribonucleoprotein E [K11097]
- snrpf (122870921): small nuclear ribonucleoprotein F [K11098]
- snrpg (122883055): small nuclear ribonucleoprotein G [K11099]
- sart1 (122873698): U4/U6.U5 tri-snRNP-associated protein 1 [K11984]
- lsm2 (122877134): U6 snRNA-associated Sm-like protein LSm2 [K12621]
- lsm3 (122887885): U6 snRNA-associated Sm-like protein LSm3 [K12622]
- lsm4 (122878119): U6 snRNA-associated Sm-like protein LSm4 [K12623]
- lsm5 (122866881): U6 snRNA-associated Sm-like protein LSm5 [K12624]
- lsm6 (122873677): U6 snRNA-associated Sm-like protein LSm6 [K12625]
- lsm7 (122877782): U6 snRNA-associated Sm-like protein LSm7 [K12626]
- lsm8 (122870961): U6 snRNA-associated Sm-like protein LSm8 [K12627]
- prpf4 (122866109): U4/U6 small nuclear ribonucleoprotein PRP4 [K12662]
- ppil1 (122864945): peptidyl-prolyl cis-trans isomerase-like 1 [K12733; EC 5.2.1.8]
- hnrnpa1b (122883218): heterogeneous nuclear ribonucleoprotein A1/A3 [K12741]
- hnrnpa3 (122885358): heterogeneous nuclear ribonucleoprotein A1/A3 [K12741]
- ddx46 (122888355): ATP-dependent RNA helicase DDX46/PRP5 [K12811; EC 5.6.2.7]
- dhx16 (122881728): pre-mRNA-splicing factor ATP-dependent RNA helicase DHX16 [K12813; EC 5.6.2.6]
- dhx38 (122876618): pre-mRNA-splicing factor ATP-dependent RNA helicase DHX38/PRP16 [K12815; EC 5.6.2.6]
- cdc40 (122862763): pre-mRNA-processing factor 17 [K12816]
- prpf18 (122874698): pre-mRNA-splicing factor 18 [K12817]
- slu7 (122879957): pre-mRNA-processing factor SLU7 [K12819]
- 122870437: pre-mRNA-splicing factor ATP-dependent RNA helicase DHX15-like isoform X1 [K12820; EC 5.6.2.6]
- 122872989: pre-mRNA-splicing factor ATP-dependent RNA helicase DHX15 isoform X1 [K12820; EC 5.6.2.6]
- prpf40a (122885207): pre-mRNA-processing factor 40 [K12821]
- rbm25a (122862171): RNA-binding protein 25 [K12822]
- rbm25b (122863301): RNA-binding protein 25 [K12822]
- ddx5 (122869408): ATP-dependent RNA helicase DDX5/DBP2 [K12823; EC 5.6.2.7]
- 122871358: ATP-dependent RNA helicase DDX5/DBP2 [K12823; EC 5.6.2.7]
- tcerg1b (122888388): transcription elongation regulator 1 [K12824]
- sf3a1 (122876602): splicing factor 3A subunit 1 [K12825]
- sf3a2 (122886283): splicing factor 3A subunit 2 [K12826]
- sf3a3 (122864958): splicing factor 3A subunit 3 [K12827]
- sf3b1 (122885793): splicing factor 3B subunit 1 isoform X1 [K12828]
- sf3b2 (122869719): splicing factor 3B subunit 2 [K12829]
- sf3b3 (122875269): splicing factor 3B subunit 3 [K12830]
- sf3b4 (122864989): splicing factor 3B subunit 4 [K12831]
- sf3b5 (122884038): splicing factor 3B subunit 5 [K12832]
- sf3b6 (122863694): pre-mRNA branch site protein p14 [K12833]
- phf5a (122867778): PHD finger-like domain-containing protein 5A [K12834]
- ddx42 (122868584): ATP-dependent RNA helicase DDX42 [K12835; EC 5.6.2.7]
- 122871767: splicing factor U2AF 35 kDa subunit [K12836]
- u2af1 (122885474): splicing factor U2AF 35 kDa subunit [K12836]
- 122869235: splicing factor U2AF 65 kDa subunit [K12837]
- u2af2a (122882044): splicing factor U2AF 65 kDa subunit [K12837]
- 122866357: poly(U)-binding-splicing factor PUF60 [K12838]
- puf60a (122886845): poly(U)-binding-splicing factor PUF60 [K12838]
- smndc1 (122884134): survival of motor neuron-related-splicing factor 30 [K12839]
- rbm17 (122871381): splicing factor 45 [K12840]
- cherp (122877684): calcium homeostasis endoplasmic reticulum protein [K12841]
- 122866749: U2-associated protein SR140 [K12842]
- zgc:163098 (122887811): U2-associated protein SR140 [K12842]
- prpf3 (122880987): U4/U6 small nuclear ribonucleoprotein PRP3 [K12843]
- prpf31 (122881129): U4/U6 small nuclear ribonucleoprotein PRP31 [K12844]
- 122867761: U4/U6 small nuclear ribonucleoprotein SNU13 [K12845]
- snrnp27 (122876367): U4/U6.U5 tri-snRNP-associated protein 3 [K12846]
- usp39 (122876721): U4/U6.U5 tri-snRNP-associated protein 2 [K12847]
- zmat2 (122888321): U4/U6.U5 tri-snRNP component SNU23 [K12848]
- prpf38a (122878217): pre-mRNA-splicing factor 38A [K12849]
- prpf38b (122886734): pre-mRNA-splicing factor 38B [K12850]
- eftud2 (122868971): 116 kDa U5 small nuclear ribonucleoprotein component [K12852]
- snrnp200 (122876639): pre-mRNA-splicing helicase BRR2 [K12854; EC 5.6.2.6]
- prpf6 (122883296): pre-mRNA-processing factor 6 [K12855]
- prpf8 (122879428): pre-mRNA-processing factor 8 [K12856]
- snrnp40 (122864368): Prp8 binding protein [K12857]
- ddx23 (122883619): ATP-dependent RNA helicase DDX23/PRP28 [K12858; EC 5.6.2.7]
- txnl4a (122863813): U5 snRNP protein, DIM1 family [K12859]
- cdc5l (122884355): pre-mRNA-splicing factor CDC5/CEF1 [K12860]
- bcas2 (122883269): pre-mRNA-splicing factor SPF27 [K12861]
- plrg1 (122873303): pleiotropic regulator 1 [K12862]
- cwc15 (122888813): protein CWC15 [K12863]
- ctnnbl1 (122883103): beta-catenin-like protein 1 [K12864]
- pqbp1 (122882954): polyglutamine-binding protein 1 [K12865]
- wbp11 (122869403): WW domain-binding protein 11 [K12866]
- xab2 (122869106): pre-mRNA-splicing factor SYF1 [K12867]
- syf2 (122862430): pre-mRNA-splicing factor SYF2 [K12868]
- crnkl1 (122863108): crooked neck-like protein 1 [K12869]
- isy1 (122886402): pre-mRNA-splicing factor ISY1 [K12870]
- ccdc12 (122881338): coiled-coil domain-containing protein 12 [K12871]
- rbm22 (122880370): pre-mRNA-splicing factor RBM22/SLT11 [K12872]
- aqr (122862032): intron-binding protein aquarius [K12874]
- acin1b (122869952): apoptotic chromatin condensation inducer in the nucleus [K12875]
- acin1a (122886784): apoptotic chromatin condensation inducer in the nucleus [K12875]
- rbm8a (122881152): RNA-binding protein 8A [K12876]
- magoh (122877268): protein mago nashi [K12877]
- thoc1 (122886397): THO complex subunit 1 [K12878]
- thoc2 (122888804): THO complex subunit 2 [K12879]
- thoc3 (122880551): THO complex subunit 3 [K12880]
- alyref (122872834): THO complex subunit 4 [K12881]
- ncbp1 (122879870): nuclear cap-binding protein subunit 1 [K12882]
- ncbp2 (122877967): nuclear cap-binding protein subunit 2 [K12883]
- rbmx (122879885): heterogeneous nuclear ribonucleoprotein G [K12885]
- hnrpkl (122866021): heterogeneous nuclear ribonucleoprotein K [K12886]
- hnrnpk (122875849): heterogeneous nuclear ribonucleoprotein K [K12886]
- hnrnpm (122877237): heterogeneous nuclear ribonucleoprotein M [K12887]
- hnrnpub (122863681): heterogeneous nuclear ribonucleoprotein U [K12888]
- srsf1a (122879233): serine/arginine-rich splicing factor 1 [K12890]
- 122888227: serine/arginine-rich splicing factor 1 [K12890]
- srsf2a (122867265): serine/arginine-rich splicing factor 2/8 [K12891]
- srsf2b (122869050): serine/arginine-rich splicing factor 2/8 [K12891]
- srsf3b (122861458): serine/arginine-rich splicing factor 3 [K12892]
- srsf3a (122863533): serine/arginine-rich splicing factor 3 [K12892]
- srsf5a (122862156): serine/arginine-rich splicing factor 4/5/6 [K12893]
- srsf5b (122863231): serine/arginine-rich splicing factor 4/5/6 [K12893]
- srsf4 (122865004): serine/arginine-rich splicing factor 4/5/6 [K12893]
- 122882720: serine/arginine-rich splicing factor 4/5/6 [K12893]
- srsf7a (122878867): serine/arginine-rich splicing factor 7 [K12896]
- 122862066: transformer-2 protein homolog alpha-like isoform X1 [K12897]
- tra2a (122863940): transformer-2 protein homolog alpha isoform X1 [K12897]
- tra2b (122886081): transformer-2 protein homolog beta isoform X1 [K12897]
- 122863981: serine\/arginine-rich splicing factor 10-like isoform X1 [K12900]
- srsf10a (122881797): serine\/arginine-rich splicing factor 10 [K12900]
- eif4a3 (122873929): ATP-dependent RNA helicase [K13025; EC 5.6.2.7]
- 122870773: splicing factor 1 [K13095]
- fus (122869042): RNA-binding protein FUS [K13098]
- taf15 (122878585): RNA-binding protein FUS [K13098]
- gpkow (122882953): G patch domain and KOW motifs-containing protein [K13101]
- bud13 (122888654): pre-mRNA-splicing factor CWC26 [K13106]
- rbmx2 (122887734): RNA-binding motif protein, X-linked 2 [K13107]
- snip1 (122881816): smad nuclear-interacting protein 1 [K13108]
- thoc5 (122876443): THO complex subunit 5 [K13174]
- thoc6 (122868997): THO complex subunit 6 [K13175]
- thoc7 (122862323): THO complex subunit 7 [K13176]
- 122863730: U2 spliceosomal RNA [K14277]
- 122879706: U2 spliceosomal RNA [K14277]
- 122872710: U5 spliceosomal RNA [K14279]
- 122872711: U5 spliceosomal RNA [K14279]
- 122872767: U5 spliceosomal RNA [K14279]
- casc3 (122869009): protein CASC3 [K14323]
- srsf9 (122865292): serine/arginine-rich splicing factor 9 [K21123]
- cwc25 (122873196): pre-mRNA-splicing factor CWC25 [K28450]
- yju2 (122862104): splicing factor YJU2 [K28527]
